Protein pupylation in Actinacidiphila paucisporea

Class: Protein modification. Proteins placed by automatic annotation (unreviewed entries).

Other members. Genes: pafA (SAMN05216499_11178, A0A1M7IYX6)
